Pentose phosphate pathway in Candidatus Reidiella endopervernicosa

Class: Carbohydrate degradation. Proteins placed by automatic annotation (unreviewed entries).

Sub-pathway: D-ribose 5-phosphate from D-ribulose 5-phosphate (non-oxidative stage)
Step 1 of 1: ribose-5-phosphate isomerase (EC 5.3.1.6). Genes: rpiA (HUE57_05975, A0A6N0HTX3)
  aldehydo-D-ribose 5-phosphate = D-ribulose 5-phosphate [RHEA:14657]

Sub-pathway: D-ribulose 5-phosphate from D-glucose 6-phosphate (oxidative stage)
Step 2 of 3: 6-phosphogluconolactonase (EC 3.1.1.31). Genes: pgl (HUE57_06230, A0A6N0HU44)
  6-phospho-D-glucono-1,5-lactone + H2O = 6-phospho-D-gluconate + H(+) [RHEA:12556]

Not placed at a step:
Other members. Genes: gnd (HUE57_08030, A0A6N0HVI4)
